Organism: Chroococcidiopsis thermalis PCC 7203, genome GCF_000317125.1 (Cyanobacteriota); 2 of 2 orthologous groups of one pathway present.

- AdhE, Succinate-semialdehyde dehydrogenase (COG1012; EC 1.2.1.16): CHRO_RS09365 (WP_015153958.1, 455 aa), CHRO_RS20125 (WP_015156064.1, 498 aa), CHRO_RS25615 (WP_015157136.1, 992 aa), CHRO_RS26965 (WP_015157396.1, 455 aa), CHRO_RS27050 (WP_219336042.1, 522 aa), CHRO_RS34280 (WP_281168657.1, 49 aa)
- PutA, Proline dehydrogenase (COG0506; EC 1.5.5.2): CHRO_RS25615 (WP_015157136.1, 992 aa)

Pathway or system: Proline degradation.
